Saccharomyces cerevisiae YJM693
===============================

Carbohydrate-active enzymes of this genome, by CAZy family (locus or protein name [GenBank protein]).
Taxonomy ID: 1294322
Lineage: cellular organisms; Eukaryota; Opisthokonta; Fungi; Dikarya; Ascomycota; saccharomyceta; Saccharomycotina; Saccharomycetes; Saccharomycetales; Saccharomycetaceae; Saccharomyces; Saccharomyces cerevisiae
Glycoside Hydrolases (GH) in 53 proteins; GlycosylTransferases (GT) in 66 proteins; Carbohydrate Esterases (CE) in 2 proteins; Auxiliary Activitys (AA) in 6 proteins; Carbohydrate-Binding Modules (CBM) in 15 proteins

GH5
  H770_YJM693B00164 [AJP91150.1]
  H770_YJM693I00165 [AJR41072.1]
  H770_YJM693O00355 (Spr1) [AJT82396.1]
  H770_YJM693D00487 (Exg2) [AJU74229.1]
  H770_YJM693L05129 (Exg1) [AJV82508.1]
GH13
  H770_YJM693B00408 (Mal32) [AJP91385.1]
  H770_YJM693I00006 (Ima3) [AJR40932.1]
  H770_YJM693J00001 (Ima4) [AJR55090.1]
  H770_YJM693J00004 (Ima5) [AJR55091.1]
  H770_YJM693G00509 (Ima1) [AJR87745.1]
GH13+GH133
  H770_YJM693P00436 (Gdb1) [AJW25790.1]
GH15
  H770_YJM693I00081 (Sga1) [AJR40998.1]
GH16
  H770_YJM693P00409 (Kre6) [AJW25765.1]
GH17
  H770_YJM693G00501 (Scw4) [AJR87737.1]
  H770_YJM693G00504 (Bgl2) [AJR87740.1]
  H770_YJM693G00232 (Scw11) [AJR87500.1]
  H770_YJM693M00464 (Scw10) [AJS72225.1]
GH18
  H770_YJM693D00596 (Cts2) [AJU74327.1]
GH18+CBM19
  H770_YJM693L05116 (Cts1) [AJV82495.1]
GH28
  H770_YJM693J00343 (Pgu1) [AJR55394.1]
GH31
  H770_YJM693B00336 (Rot2) [AJP91316.1]
GH32
  H770_YJM693I00014 (Suc2) [AJR40934.1]
GH37
  H770_YJM693B00109 (Nth2) [AJP91100.1]
  H770_YJM693D00234 (Nth1) [AJU73995.1]
GH38
  H770_YJM693G00107 (Ams1) [AJR87388.1]
GH47
  H770_YJM693J00322 (Mns1) [AJR55373.1]
  H770_YJM693H00271 (Mnl1) [AJU31850.1]
  H770_YJM693L00117 (Mnl2) [AJV82305.1]
GH63
  H770_YJM693G00233 (Cwh41) [AJR87501.1]
GH65
  H770_YJM693P00299 (Ath1) [AJW25666.1]
GH72
  H770_YJM693M00367 (Gas3) [AJS72133.1]
  H770_YJM693O00133 (Gas5) [AJT82196.1]
  H770_YJM693O00029 (Gas4) [AJT82100.1]
GH72+CBM43
  H770_YJM693M00466 (Gas1) [AJS72227.1]
  H770_YJM693L05174 (Gas2) [AJV82543.1]
GH76
  H770_YJM693K00177 (Dcw1) [AJS37029.1]
  H770_YJM693M00391 (Dfg5) [AJS72157.1]
GH81
  H770_YJM693N00398 (Dse4) [AJT10402.1]
  H770_YJM693L00197 (Acf2) [AJV82380.1]
GH132
  H770_YJM693I00055 (Sim1) [AJR40974.1]
  H770_YJM693J00096 (Nca3) [AJR55177.1]
  H770_YJM693K00267 (Uth1) [AJS37111.1]
  H770_YJM693N00259 (Sun4) [AJT10278.1]
  H770_YJM693M00399 [AJS72164.1]
GHnc
  H770_YJM693B00187 (Ecm33) [AJP91172.1]
  H770_YJM693C00024 (Sps22) [AJQ36983.1]
  H770_YJM693M00347 [AJS72114.1]
  H770_YJM693D00741 (Sps2) [AJU74466.1]
  H770_YJM693D00287 (Pst1) [AJU74042.1]
GT1
  H770_YJM693B00180 (Alg14) [AJP91165.1]
  H770_YJM693G00213 (Alg13) [AJR87484.1]
  H770_YJM693L05025 (Atg26) [AJV82410.1]
GT2
  H770_YJM693B00130 (Chs3) [AJP91120.1]
  H770_YJM693B00145 (Chs2) [AJP91133.1]
  H770_YJM693N00136 (Chs1) [AJT10159.1]
  H770_YJM693P00049 (Alg5) [AJW25427.1]
  H770_YJM693P00435 (Dpm1) [AJW25789.1]
GT3
  H770_YJM693F00082 (Gsy1) [AJU37706.1]
  H770_YJM693L05089 (Gsy2) [AJV82469.1]
GT4
  H770_YJM693G00195 (Alg2) [AJR87469.1]
  H770_YJM693N00276 (Alg11) [AJT10294.1]
  H770_YJM693P00101 (Spt14) [AJW25476.1]
GT8
  H770_YJM693J00075 (Glg2) [AJR55156.1]
  H770_YJM693O00481 (Gnt1) [AJT82510.1]
GT15
  H770_YJM693B00314 (Ktr3) [AJP91296.1]
  H770_YJM693B00306 (Ktr4) [AJP91288.1]
  H770_YJM693I00096 (Ktr7) [AJR41011.1]
  H770_YJM693J00073 (Yur1) [AJR55154.1]
  H770_YJM693K00285 (Ktr2) [AJS37128.1]
  H770_YJM693N00299 (Ktr5) [AJT10313.1]
  H770_YJM693O00266 (Ktr1) [AJT82315.1]
  H770_YJM693D00704 (Kre2) [AJU74431.1]
  H770_YJM693P00222 (Ktr6) [AJW25593.1]
GT20
  H770_YJM693B00234 (Tps1) [AJP91217.1]
  H770_YJM693M00034 (Tsl1) [AJS71833.1]
  H770_YJM693M00417 (Tps3) [AJS72180.1]
  H770_YJM693D00308 (Tps2) [AJU74061.1]
GT22
  H770_YJM693G00119 (Gpi10) [AJR87400.1]
  H770_YJM693N00113 (Alg9) [AJT10136.1]
  H770_YJM693N00358 (Alg12) [AJT10366.1]
  H770_YJM693O00313 (Smp3) [AJT82357.1]
GT24
  H770_YJM693O00494 (Kre5) [AJT82523.1]
GT32
  H770_YJM693B00268 (Csh1) [AJP91250.1]
  H770_YJM693J00268 (Hoc1) [AJR55325.1]
  H770_YJM693G00222 (Och1) [AJR87491.1]
  H770_YJM693P00218 (Sur1) [AJW25589.1]
GT33
  H770_YJM693B00220 (Alg1) [AJP91203.1]
GT34
  H770_YJM693J00032 (Mnn11) [AJR55117.1]
  H770_YJM693D00471 (Mnn10) [AJU74213.1]
GT35
  H770_YJM693P00412 (Gph1) [AJW25767.1]
GT39
  H770_YJM693A00042 (Pmt2) [AJO93957.1]
  H770_YJM693J00335 (Pmt4) [AJR55386.1]
  H770_YJM693G00422 (Pmt6) [AJR87664.1]
  H770_YJM693O00482 (Pmt3) [AJT82511.1]
  H770_YJM693D00143 (Pmt1) [AJU73912.1]
  H770_YJM693D00144 (Pmt5) [AJU73913.1]
  H770_YJM693D00531 [AJU74269.1]
GT48
  H770_YJM693G00292 (Gsc2) [AJR87556.1]
  H770_YJM693M00465 (Fks3) [AJS72226.1]
  H770_YJM693L05173 (Fks1) [AJV82542.1]
GT50
  H770_YJM693J00214 (Gpi14) [AJR55277.1]
GT57
  H770_YJM693O00167 (Alg6) [AJT82226.1]
  H770_YJM693O00234 (Alg8) [AJT82286.1]
GT58
  H770_YJM693B00027 (Alg3) [AJP91023.1]
GT59
  H770_YJM693G00452 (Die2) [AJR87691.1]
GT62
  H770_YJM693M00017 (Van1) [AJS71818.1]
  H770_YJM693E00040 (Anp1) [AJU39921.1]
  H770_YJM693P00225 (Mnn9) [AJW25596.1]
GT66
  H770_YJM693G00237 (Stt3) [AJR87505.1]
GT71
  H770_YJM693B00122 (Mnn2) [AJP91112.1]
  H770_YJM693J00029 (Mnn5) [AJR55114.1]
  H770_YJM693G00007 (Mnt2) [AJR87294.1]
  H770_YJM693N00391 (Mnt4) [AJT10396.1]
  H770_YJM693E00080 (Mnn1) [AJU39955.1]
GT76
  H770_YJM693B00112 (Gpi18) [AJP91103.1]
CE4
  H770_YJM693L05139 (Cda2) [AJV82516.1]
  H770_YJM693L05137 (Cda1) [AJV82514.1]
AA1
  H770_YJM693M00201 (Fet3) [AJS71979.1]
  H770_YJM693F00019 (Fet5) [AJU37655.1]
  H770_YJM693D00726 (Gmc1) [AJU74453.1]
AA6
  H770_YJM693B00159 (Rfs1) [AJP91146.1]
  H770_YJM693C00069 (Ycp4) [AJQ37025.1]
  H770_YJM693D00263 (Pst2) [AJU74021.1]
CBM18+GH16
  H770_YJM693E00036 (Utr2) [AJU39917.1]
  H770_YJM693L05047 (Crr1) [AJV82432.1]
CBM21
  H770_YJM693I00133 (Pig2) [AJR41045.1]
  H770_YJM693E00144 (Gip2) [AJU40014.1]
  H770_YJM693O00342 (Gac1) [AJT82385.1]
  H770_YJM693L05105 (Pig1) [AJV82484.1]
CBM48
  H770_YJM693G00054 (Sip2) [AJR87340.1]
  H770_YJM693N00153 (Mdg1) [AJT10176.1]
  H770_YJM693E00112 (Gal83) [AJU39984.1]
  H770_YJM693H00211 (Crp1) [AJU31793.1]
  H770_YJM693P00090 (Uip4) [AJW25467.1]
CBM48+GH13
  H770_YJM693E00069 (Glc3) [AJU39946.1]